Two-component system - Novibacillus thermophilus
KEGG pathway ntr02020
Organism: Novibacillus thermophilus (Prokaryotes > Bacteria > Bacilli > Novibacillus)
Projected from a reference pathway through KEGG orthologs, so not all of it need apply to this organism.
Class: Environmental Information Processing > Signal transduction

## Interactions and regulation (reference wiring, genes placed by orthology)
Key: -> activation, -| inhibition, => induced expression, =| repressed expression, --- binding, -+- dissociation, ..> indirect effect, -/- lost interaction, ... state change.
Orthophosphate is linked to B0W44_03855 [phoR] (relation type not given)
B0W44_03855 [phoR] -> B0W44_03850 [phoB1] (phosphorylation)
B0W44_03850 [phoB1] => B0W44_09550 [ALP]
B0W44_16450 [degS] -> B0W44_16445 [degU] (phosphorylation)
Bacitracin/Ramoplanin A2/Vancomycin is linked to B0W44_05005 [liaS] (relation type not given)
B0W44_05005 [liaS] -> B0W44_05010 [liaR] (phosphorylation)
B0W44_05010 [liaR] => B0W44_05005 [liaS]; B0W44_05010 [liaR]
B0W44_02200 [desK] -> B0W44_02205 [desR] (phosphorylation)
Oxygen is linked to B0W44_13620 [resE] (relation type not given)
B0W44_13620 [resE] -> B0W44_13615 [resD]/B0W44_08060 [resD]/B0W44_09125 [resD] (phosphorylation)
B0W44_13615 [resD]/B0W44_08060 [resD]/B0W44_09125 [resD] => B0W44_02920 [COX15]
B0W44_17560 [vicK] -> B0W44_17565 [vicR] (phosphorylation)
Oxygen is linked to B0W44_14020 [nreB] (relation type not given)
B0W44_14020 [nreB] -> B0W44_14025 [nreC] (phosphorylation)
B0W44_14025 [nreC] => B0W44_14020 [nreB]; B0W44_14025 [nreC]
B0W44_01820 [braS] -> B0W44_01815 [braR] (phosphorylation)
B0W44_01815 [braR] => B0W44_01810 [bceA]; B0W44_01805 [bceB]
the complex of B0W44_15065 [cheA] + B0W44_10960 [mcp]/B0W44_13940 [mcp] + B0W44_17405 [cheW]/B0W44_15060 [cheW] -> B0W44_15115 [cheY]; B0W44_15070 [cheB] (phosphorylation)
B0W44_15070 [cheB] -| B0W44_10960 [mcp]/B0W44_13940 [mcp] (demethylation)
B0W44_13805 [cheR] -> B0W44_10960 [mcp]/B0W44_13940 [mcp] (methylation)
Magnesium cation/Citrate is linked to B0W44_14290 [citS] (relation type not given)
B0W44_14290 [citS] -> B0W44_14295 [citT] (phosphorylation)
Succinate/Fumarate is linked to B0W44_12220 [dctS] (relation type not given)
B0W44_12220 [dctS] -> B0W44_12230 [dctR] (phosphorylation)
B0W44_03545 [lytS] -> B0W44_06140 [lytT] (phosphorylation)
L-Glutamine is linked to B0W44_04180 [glnK] (relation type not given)
B0W44_04180 [glnK] -> B0W44_04170 [glnL] (phosphorylation)
B0W44_04170 [glnL] => B0W44_11010 [glsA]
B0W44_04580 [yesM] group (B0W44_04580 [yesM], B0W44_02445 [yesM], B0W44_02520 [yesM], B0W44_08165 [yesM], B0W44_12715 [yesM], B0W44_09855 [yesM], B0W44_10400 [yesM], B0W44_12165 [yesM]) -> B0W44_04585 [yesN] group (B0W44_04585 [yesN], B0W44_02450 [yesN], B0W44_02530 [yesN], B0W44_03500 [yesN], B0W44_10405 [yesN], B0W44_12170 [yesN], B0W44_12720 [yesN], B0W44_08170 [yesN], B0W44_17345 [yesN], B0W44_09860 [yesN]) (phosphorylation)
B0W44_16410 [flgM] -| B0W44_15040 [fliA]

## Genes
B0W44_03855: hypothetical protein [K07636; EC 2.7.13.3]
B0W44_03850: DNA-binding response regulator [K07658]
B0W44_09550: alkaline phosphatase [K01077; EC 3.1.3.1]
B0W44_03860: hypothetical protein [K02040]
B0W44_17540: hypothetical protein [K04771; EC 3.4.21.107]
B0W44_03660: flagellin [K02406]
B0W44_08720: flagellin [K02406]
B0W44_15040: RNA polymerase subunit sigma [K02405]
B0W44_06355: motility protein A [K02556]
B0W44_14310: transporter [K07793]
B0W44_06100: C4-dicarboxylate ABC transporter permease [K07793]
B0W44_14305: hypothetical protein [K07794]
B0W44_06095: bug family protein [K07795]
B0W44_13620: hypothetical protein [K07651; EC 2.7.13.3]
B0W44_13615: DNA-binding response regulator [K07775]
B0W44_08060: DNA-binding response regulator [K07775]
B0W44_09125: DNA-binding response regulator [K07775]
B0W44_02920: hypothetical protein [K02259; EC 1.17.99.9]
B0W44_17560: hypothetical protein [K07652; EC 2.7.13.3]
B0W44_17565: DNA-binding response regulator [K07668]
B0W44_00005: chromosomal replication initiation protein DnaA [K02313]
B0W44_01810: bacitracin ABC transporter ATP-binding protein [K11631]
B0W44_01805: ABC transporter permease [K11632]
B0W44_01820: histidine kinase [K19081; EC 2.7.13.3]
B0W44_01815: DNA-binding response regulator [K19082]
B0W44_01390: hypothetical protein [K07260; EC 3.4.17.14]
B0W44_17150: two-component system response regulator [K02490]
B0W44_13395: sporulation transcription factor Spo0A [K07699]
B0W44_14290: ATPase [K11637; EC 2.7.13.3]
B0W44_14295: DNA-binding response regulator [K11638]
B0W44_12220: histidine kinase [K11691; EC 2.7.13.3]
B0W44_12230: two-component system response regulator [K11692]
B0W44_03655: NAD-dependent malic enzyme [K00027; EC 1.1.1.38]
B0W44_06845: NAD-dependent malic enzyme [K00027; EC 1.1.1.38]
B0W44_03545: sensor histidine kinase [K07704; EC 2.7.13.3]
B0W44_06140: DNA-binding response regulator [K07705]
B0W44_08715: hypothetical protein [K03563]
B0W44_16380: carbon storage regulator [K03563]
B0W44_16450: histidine kinase [K07777; EC 2.7.13.3]
B0W44_16445: DNA-binding response regulator [K07692]
B0W44_02200: hypothetical protein [K07778; EC 2.7.13.3]
B0W44_02205: DNA-binding response regulator [K07693]
B0W44_05005: sensor histidine kinase [K11617; EC 2.7.13.3]
B0W44_05010: DNA-binding response regulator [K11618]
B0W44_05000: hypothetical protein [K11622]
B0W44_14020: hypothetical protein [K07683; EC 2.7.13.3]
B0W44_14025: DNA-binding response regulator [K07696]
B0W44_15855: hypothetical protein [K02651]
B0W44_07460: hypothetical protein [K02651]
B0W44_15760: hypothetical protein [K02279]
B0W44_07550: hypothetical protein [K02279]
B0W44_00435: hypothetical protein [K02282]
B0W44_15750: hypothetical protein [K02283; EC 7.4.2.8]
B0W44_07440: hypothetical protein [K02283; EC 7.4.2.8]
B0W44_07560: hypothetical protein [K02283; EC 7.4.2.8]
B0W44_00445: hypothetical protein [K12510]
B0W44_00450: hypothetical protein [K12511]
B0W44_01465: transcriptional regulator [K04751]
B0W44_01450: type I glutamate--ammonia ligase [K01915; EC 6.3.1.2]
B0W44_14650: type I glutamate--ammonia ligase [K01915; EC 6.3.1.2]
B0W44_16680: acyl CoA:acetate/3-ketoacid CoA transferase subunit alpha [K01034; EC 2.8.3.8, 2.8.3.9]
B0W44_16675: acyl CoA:acetate/3-ketoacid CoA transferase subunit beta [K01035; EC 2.8.3.8, 2.8.3.9]
B0W44_10950: short-chain fatty acid transporter [K02106]
B0W44_17190: acetyl-CoA acetyltransferase [K00626; EC 2.3.1.9]
B0W44_11695: acetyl-CoA acetyltransferase [K00626; EC 2.3.1.9]
B0W44_16670: acetyl-CoA acetyltransferase [K00626; EC 2.3.1.9]
B0W44_16100: RNA polymerase sigma-54 factor [K03092]
B0W44_13805: hypothetical protein [K00575; EC 2.1.1.80]
B0W44_10960: hypothetical protein [K03406]
B0W44_13940: hypothetical protein [K03406]
B0W44_17405: hypothetical protein [K03408]
B0W44_15060: chemotaxis protein CheW [K03408]
B0W44_15065: chemotaxis protein CheA [K03407; EC 2.7.13.3]
B0W44_15115: two-component system response regulator [K03413]
B0W44_15070: hypothetical protein [K03412; EC 3.1.1.61, 3.5.1.44]
B0W44_04105: C4-dicarboxylate ABC transporter permease [K11689]
B0W44_04180: ATP-binding protein [K07717; EC 2.7.13.3]
B0W44_04170: transcriptional regulator [K07719]
B0W44_11010: glutaminase A [K01425; EC 3.5.1.2]
B0W44_04580: hypothetical protein [K07718; EC 2.7.13.3]
B0W44_02445: hypothetical protein [K07718; EC 2.7.13.3]
B0W44_02520: hypothetical protein [K07718; EC 2.7.13.3]
B0W44_08165: hypothetical protein [K07718; EC 2.7.13.3]
B0W44_12715: sensor histidine kinase [K07718; EC 2.7.13.3]
B0W44_09855: sensor histidine kinase [K07718; EC 2.7.13.3]
B0W44_10400: hypothetical protein [K07718; EC 2.7.13.3]
B0W44_12165: hypothetical protein [K07718; EC 2.7.13.3]
B0W44_04585: hypothetical protein [K07720]
B0W44_02450: hypothetical protein [K07720]
B0W44_02530: hypothetical protein [K07720]
B0W44_03500: hypothetical protein [K07720]
B0W44_10405: hypothetical protein [K07720]
B0W44_12170: hypothetical protein [K07720]
B0W44_12720: hypothetical protein [K07720]
B0W44_08170: hypothetical protein [K07720]
B0W44_17345: hypothetical protein [K07720]
B0W44_09860: DNA-binding response regulator [K07720]
B0W44_09925: hypothetical protein [K08738]
B0W44_12385: cytochrome ubiquinol oxidase subunit I [K00425; EC 7.1.1.7]
B0W44_12390: cytochrome d ubiquinol oxidase subunit II [K00426; EC 7.1.1.7]
B0W44_10045: protein tyrosine phosphatase [K25307; EC 3.1.3.48]
B0W44_16850: UDP-N-acetylglucosamine 2-epimerase (non-hydrolyzing) [K01791; EC 5.1.3.14]
B0W44_16410: flagellar biosynthesis anti-sigma factor FlgM [K02398]
